Organism: Brassica rapa
Source: MapMan bin assignment (PLAZA 5.0)

Genes assigned to this bin (3):
- BraA09t42271Z
- BraA09t40238Z
- BraA06t24105Z

MapMan bin: Cytoskeleton organisation > microtubular network > Kinesin microtubule-based motor protein activities > motor protein (Kinesin-U)
Identifier: 20.1.3.13
Parent bin: Cytoskeleton organisation > microtubular network > Kinesin microtubule-based motor protein activities
